Organism: Faecalicatena orotica. Proteins placed by automatic annotation (unreviewed entries).

Sub-pathway: sirohydrochlorin from precorrin-2
Step 1 of 1: precorrin-2 dehydrogenase (EC 1.3.1.76). Genes: A8806_109261 (A0A2Y9C5S4)
  precorrin-2 + NAD(+) = sirohydrochlorin + NADH + 2 H(+) [RHEA:15613]

Pathway: siroheme biosynthesis (porphyrin-containing compound metabolism) in Faecalicatena orotica.
